Pathway: Peroxisome - Acidithiobacillus ferriphilus
KEGG pathway afp04146
Organism: Acidithiobacillus ferriphilus (Prokaryotes > Bacteria > other Pseudomonadota > Acidithiobacillus)
Projected from a reference pathway through KEGG orthologs, so not all of it need apply to this organism.
Class: Cellular Processes > Transport and catabolism

Peroxisomes are essential organelles that play a key role in redox signalling and lipid homeostasis. They contribute to many crucial metabolic processes such as fatty acid oxidation, biosynthesis of ether lipids and free radical detoxification. The biogenesis of peroxisomes starts with the early peroxins PEX3, PEX16 and PEX19 and proceeds via several steps. The import of membrane proteins into peroxisomes needs PEX19 for recognition, targeting and insertion via docking at PEX3. Matrix proteins in the cytosol are recognized by peroxisomal targeting signals (PTS) and transported to the docking complex at the peroxisomal membrane. Peroxisomes' deficiencies lead to severe and often fatal inherited peroxisomal disorders (PD). PDs are usually classified in two groups. The first group is disorders of peroxisome biogenesis which include Zellweger syndrome, and the second group is single peroxisomal enzyme deficiencies.

Genes:
* K1Y48_07400: AMP-dependent synthetase/ligase [K01897; EC 6.2.1.3]
* icd (K1Y48_02590): NADP-dependent isocitrate dehydrogenase [K00031; EC 1.1.1.42]
* K1Y48_12290: Fe-Mn family superoxide dismutase [K04564; EC 1.15.1.1]
